Chlorella Ohadii GEM (fayazsoleymani/c_ohadii_GEM): superpathway of carotenoid biosynthesis in plants
Organism: Chlorella ohadii
5 reactions and 3 genes.
The model file names no subsystems; reactions are grouped by the subsystem or pathway that their identifiers have in BiGG, VMH, KEGG or MetaCyc, so a group may be only a fragment of its pathway.

- 2 geranylgeranyl diphosphate [mitochondrion] + 0.000588948 prot_KAI7845326.1 [0] -> prephytoene diphosphate [mitochondrion] + diphosphate [mitochondrion]. Geranylgeranyl-diphosphate:geranylgeranyl-diphosphate, encoded by KAI7840748.1.
- prephytoene diphosphate [mitochondrion] + 0.000445331 prot_KAI7846431.1 [0] -> diphosphate [mitochondrion] + 15-cis-phytoene [mitochondrion]. prephytoene diphosphate:geranylgeranyl-diphosphate, encoded by KAI7840748.1.
- PLASTOQUINONE [chloroplast] + 15-cis-phytoene [chloroplast] + 8.34296e-06 prot_KAI7837900.1 [0] -> 15,9'-di-cis-phytofluene [chloroplast] + Plastoquinols [chloroplast]. 15-cis phytoene desaturase, encoded by KAI7845015.1.
- 2 H+ [chloroplast] + oxygen [chloroplast] + 2 Reduced-ferredoxins [chloroplast] + zeaxanthin [chloroplast] + 0.00017323 prot_KAI7842681.1 [0] -> antheraxanthin [chloroplast] + H2O [chloroplast] + 2 Oxidized-ferredoxins [chloroplast]. zeaxanthin epoxidase, encoded by KAI7846026.1. Closed in the default model.
- antheraxanthin [chloroplast] + 2 H+ [chloroplast] + oxygen [chloroplast] + 2 Reduced-ferredoxins [chloroplast] + 0.000178464 prot_KAI7839639.1 [0] -> violaxanthin [chloroplast] + H2O [chloroplast] + 2 Oxidized-ferredoxins [chloroplast]. antheraxanthin epoxidase, encoded by KAI7846026.1.